Clusters of the STRING functional association network
Organism: Campylobacter coli

Mostly uncharacterized, incl. Non-specific endonuclease, and Transmembrane helix: ALU99786.1 (Hypothetical protein); ALU99787.1 (Hypothetical protein); ALU99788.1 (Hypothetical protein); ALU99789.1 (Hypothetical protein); ALU99790.1 (Hypothetical protein); ALU99791.1 (Hypothetical protein); ALU99792.1 (Toxic anion resistance protein (TelA)); ALU99793.1 (Hypothetical protein); ALU99794.1 (Hypothetical protein); ALU99795.1 (Hypothetical protein); ALU99796.1 (Hypothetical protein); ALU99797.1 (Hypothetical protein); ALU99798.1 (Hypothetical protein); ALU99799.1 (Hypothetical protein); nucA_2 (Nuclease precursor); ALU99801.1 (Hypothetical protein); ALU99802.1 (Hypothetical protein); ALU99803.1 (Hypothetical protein); ALU99805.1 (Hypothetical protein); ALU99806.1 (Hypothetical protein)
Mixed, incl. Non-specific endonuclease, and Transmembrane helix: ALU99794.1 (Hypothetical protein); ALU99795.1 (Hypothetical protein); ALU99796.1 (Hypothetical protein); ALU99797.1 (Hypothetical protein); ALU99798.1 (Hypothetical protein); ALU99799.1 (Hypothetical protein); nucA_2 (Nuclease precursor); ALU99801.1 (Hypothetical protein); ALU99802.1 (Hypothetical protein); ALU99803.1 (Hypothetical protein); ALU99805.1 (Hypothetical protein); ALU99806.1 (Hypothetical protein)
Mixed, incl. Non-specific endonuclease, and Transmembrane helix: nucA_2 (Nuclease precursor); ALU99801.1 (Hypothetical protein); ALU99802.1 (Hypothetical protein); ALU99803.1 (Hypothetical protein); ALU99805.1 (Hypothetical protein); ALU99806.1 (Hypothetical protein)
Uncharacterized: ALU99794.1 (Hypothetical protein); ALU99795.1 (Hypothetical protein); ALU99796.1 (Hypothetical protein); ALU99797.1 (Hypothetical protein); ALU99798.1 (Hypothetical protein); ALU99799.1 (Hypothetical protein)
Uncharacterized: ALU99786.1 (Hypothetical protein); ALU99787.1 (Hypothetical protein); ALU99788.1 (Hypothetical protein); ALU99789.1 (Hypothetical protein); ALU99790.1 (Hypothetical protein)
Mixed, incl. YopX protein, and Cell morphogenesis: ALU99809.1 (YopX protein); ALU99810.1 (Hypothetical protein); ALU99811.1 (Hypothetical protein); ALU99812.1 (Hypothetical protein); ALU99813.1 (Hypothetical protein)
Mostly uncharacterized, incl. YopX protein, and Mycoplasma protein of unknown function, DUF285: ALU99999.1 (Hypothetical protein); ALV00001.1 (Hypothetical protein); ALV00002.1 (Hypothetical protein); ALV00003.1 (Hypothetical protein); ALV00004.1 (Hypothetical protein); ALV00005.1 (Hypothetical protein); ALV00006.1 (Toxic anion resistance protein (TelA)); ALV00007.1 (Hypothetical protein); ALV00008.1 (Hypothetical protein); ALV00009.1 (Hypothetical protein); ALV00010.1 (Hypothetical protein); ALV00011.1 (Hypothetical protein); ALV00012.1 (Hypothetical protein); ALV00013.1 (Hypothetical protein); nucA_3 (Nuclease precursor); ALV00015.1 (Hypothetical protein); ALV00016.1 (Hypothetical protein); ALV00017.1 (Hypothetical protein); ALV00019.1 (Hypothetical protein); ALV00020.1 (Hypothetical protein); ALV00021.1 (YopX protein); ALV00022.1 (Hypothetical protein); ALV00023.1 (YopX protein); ALV00024.1 (Hypothetical protein); ALV00025.1 (Hypothetical protein); ALV00026.1 (Hypothetical protein); ALV00027.1 (Hypothetical protein)
Mostly uncharacterized, incl. Mycoplasma protein of unknown function, DUF285, and Endonuclease activity: ALU99999.1 (Hypothetical protein); ALV00001.1 (Hypothetical protein); ALV00002.1 (Hypothetical protein); ALV00003.1 (Hypothetical protein); ALV00004.1 (Hypothetical protein); ALV00005.1 (Hypothetical protein); ALV00006.1 (Toxic anion resistance protein (TelA)); ALV00007.1 (Hypothetical protein); ALV00008.1 (Hypothetical protein); ALV00009.1 (Hypothetical protein); ALV00010.1 (Hypothetical protein); ALV00011.1 (Hypothetical protein); ALV00012.1 (Hypothetical protein); ALV00013.1 (Hypothetical protein); nucA_3 (Nuclease precursor); ALV00015.1 (Hypothetical protein); ALV00016.1 (Hypothetical protein); ALV00017.1 (Hypothetical protein); ALV00019.1 (Hypothetical protein); ALV00020.1 (Hypothetical protein)
Mostly uncharacterized, incl. Endonuclease activity: ALV00008.1 (Hypothetical protein); ALV00009.1 (Hypothetical protein); ALV00010.1 (Hypothetical protein); ALV00011.1 (Hypothetical protein); ALV00012.1 (Hypothetical protein); ALV00013.1 (Hypothetical protein); nucA_3 (Nuclease precursor); ALV00015.1 (Hypothetical protein); ALV00016.1 (Hypothetical protein); ALV00017.1 (Hypothetical protein); ALV00019.1 (Hypothetical protein); ALV00020.1 (Hypothetical protein)
Mostly uncharacterized, incl. Endonuclease activity: nucA_3 (Nuclease precursor); ALV00015.1 (Hypothetical protein); ALV00016.1 (Hypothetical protein); ALV00017.1 (Hypothetical protein); ALV00019.1 (Hypothetical protein); ALV00020.1 (Hypothetical protein)
Uncharacterized: ALV00008.1 (Hypothetical protein); ALV00009.1 (Hypothetical protein); ALV00010.1 (Hypothetical protein); ALV00011.1 (Hypothetical protein); ALV00012.1 (Hypothetical protein); ALV00013.1 (Hypothetical protein)
Uncharacterized: ALU99999.1 (Hypothetical protein); ALV00001.1 (Hypothetical protein); ALV00002.1 (Hypothetical protein); ALV00003.1 (Hypothetical protein); ALV00004.1 (Hypothetical protein)
Mixed, incl. YopX protein, and Cell morphogenesis: ALV00023.1 (YopX protein); ALV00024.1 (Hypothetical protein); ALV00025.1 (Hypothetical protein); ALV00026.1 (Hypothetical protein); ALV00027.1 (Hypothetical protein)
Mixed, incl. Toxin-antitoxin complex, and Extracellular region: ALU99825.1 (Hypothetical protein); ALU99826.1 (Hypothetical protein); ALU99827.1 (Hypothetical protein); ALU99828.1 (Hypothetical protein); ALU99853.1 (Hypothetical protein); ALU99854.1 (Hypothetical protein); ALU99855.1 (Hypothetical protein); ALU99856.1 (Hypothetical protein); ALU99857.1 (Hypothetical protein); ALU99858.1 (Hypothetical protein); ALV00039.1 (Hypothetical protein); ALV00040.1 (Hypothetical protein); ALV00041.1 (Hypothetical protein); ALV00042.1 (Hypothetical protein)
Mixed, incl. Toxin-antitoxin complex: ALU99825.1 (Hypothetical protein); ALU99826.1 (Hypothetical protein); ALU99827.1 (Hypothetical protein); ALU99828.1 (Hypothetical protein); ALV00039.1 (Hypothetical protein); ALV00040.1 (Hypothetical protein); ALV00041.1 (Hypothetical protein); ALV00042.1 (Hypothetical protein)
Toxin-antitoxin complex, and Extracellular region: ALU99853.1 (Hypothetical protein); ALU99854.1 (Hypothetical protein); ALU99855.1 (Hypothetical protein); ALU99856.1 (Hypothetical protein); ALU99857.1 (Hypothetical protein); ALU99858.1 (Hypothetical protein)
Mixed, incl. Cation/H+ exchanger, and HSP40/DnaJ peptide-binding: mepM_1 (Murein DD-endopeptidase MepM); ALU99096.1 (Hypothetical protein); kefC (Glutathione-regulated potassium-efflux system protein KefC); hspR (Putative heat shock protein HspR); cbpA (Curved DNA-binding protein)
Oxidoreductase activity, acting on a sulfur group of donors, and Redoxin: katA (Catalase); resA (Thiol-disulfide oxidoreductase ResA); msrB (Peptide methionine sulfoxide reductase MsrB); mrsA (Peptide methionine sulfoxide reductase MsrA); dsbD (Thiol:disulfide interchange protein DsbD precursor); ALV00069.1 (Ferredoxin--NADP reductase); tsaA (Putative peroxiredoxin); trxB (Thioredoxin reductase); trxA (Thioredoxin-1); ALV00699.1 (Protoporphyrinogen oxidase)
Thioredoxin-disulfide reductase activity, and Peroxidase activity: katA (Catalase); ALV00069.1 (Ferredoxin--NADP reductase); tsaA (Putative peroxiredoxin); trxB (Thioredoxin reductase); trxA (Thioredoxin-1)
Catalytic activity, acting on DNA, and Nucleoid: dnaA (Chromosomal replication initiator protein DnaA); dnaN (DNA polymerase III subunit beta); gyrB (DNA gyrase subunit B); rnhB (Ribonuclease HII); rbr1 (Rubrerythrin-1); recJ (Single-stranded-DNA-specific exonuclease RecJ); ung (Uracil-DNA glycosylase); dnaG (DNA primase); mutY (A/G-specific adenine glycosylase); ruvB (Holliday junction ATP-dependent DNA helicase RuvB); ALU99050.1 (DNA polymerase III subunit delta'); ligA_1 (DNA ligase); nth_1 (Endonuclease III); ALU99076.1 (Outer membrane protein (OmpH-like)); uvrC (UvrABC system protein C); radA (Hypothetical protein); dnaX (DNA polymerase III subunit tau); pcrA_1 (ATP-dependent DNA helicase PcrA); ssb_1 (Single-stranded DNA-binding protein); xseB (Exodeoxyribonuclease VII small subunit); gyrA (DNA gyrase subunit A); rpoD (RNA polymerase sigma factor RpoD); ruvA (Holliday junction ATP-dependent DNA helicase RuvA); uvrD (DNA helicase II); dnaE (DNA polymerase III subunit alpha); uvrB (UvrABC system protein B); recN (DNA repair protein RecN); ALU99685.1 (DNA polymerase III subunit delta); recR (Recombination protein RecR); ALU99745.1 (DNA primase); ssb_2 (Single-stranded DNA-binding protein); dinB (DNA polymerase IV); ALU99849.1 (Hypothetical protein); ALU99850.1 (Hypothetical protein); ssb_3 (Single-stranded DNA-binding protein); dnaB (Replicative DNA helicase); recG (ATP-dependent DNA helicase RecG); polC (DNA polymerase III PolC-type); uvrA (UvrABC system protein A); polA (DNA polymerase I); xseA (Exodeoxyribonuclease 7 large subunit); exoA (Exodeoxyribonuclease); recO (Hypothetical protein); ligA_2 (DNA ligase); recA (Recombinase A); topA (DNA topoisomerase 1); ruvC (Crossover junction endodeoxyribonuclease RuvC)
Catalytic activity, acting on DNA, and Nucleoid: dnaA (Chromosomal replication initiator protein DnaA); dnaN (DNA polymerase III subunit beta); gyrB (DNA gyrase subunit B); recJ (Single-stranded-DNA-specific exonuclease RecJ); ung (Uracil-DNA glycosylase); dnaG (DNA primase); mutY (A/G-specific adenine glycosylase); ruvB (Holliday junction ATP-dependent DNA helicase RuvB); ALU99050.1 (DNA polymerase III subunit delta'); ligA_1 (DNA ligase); nth_1 (Endonuclease III); ALU99076.1 (Outer membrane protein (OmpH-like)); uvrC (UvrABC system protein C); radA (Hypothetical protein); dnaX (DNA polymerase III subunit tau); pcrA_1 (ATP-dependent DNA helicase PcrA); ssb_1 (Single-stranded DNA-binding protein); xseB (Exodeoxyribonuclease VII small subunit); gyrA (DNA gyrase subunit A); rpoD (RNA polymerase sigma factor RpoD); ruvA (Holliday junction ATP-dependent DNA helicase RuvA); uvrD (DNA helicase II); dnaE (DNA polymerase III subunit alpha); uvrB (UvrABC system protein B); recN (DNA repair protein RecN); ALU99685.1 (DNA polymerase III subunit delta); recR (Recombination protein RecR); ALU99745.1 (DNA primase); ssb_2 (Single-stranded DNA-binding protein); ssb_3 (Single-stranded DNA-binding protein); dnaB (Replicative DNA helicase); recG (ATP-dependent DNA helicase RecG); polC (DNA polymerase III PolC-type); uvrA (UvrABC system protein A); polA (DNA polymerase I); xseA (Exodeoxyribonuclease 7 large subunit); exoA (Exodeoxyribonuclease); recO (Hypothetical protein); ligA_2 (DNA ligase); recA (Recombinase A); topA (DNA topoisomerase 1); ruvC (Crossover junction endodeoxyribonuclease RuvC)
DNA repair, and DNA catabolic process: dnaN (DNA polymerase III subunit beta); recJ (Single-stranded-DNA-specific exonuclease RecJ); ung (Uracil-DNA glycosylase); mutY (A/G-specific adenine glycosylase); ruvB (Holliday junction ATP-dependent DNA helicase RuvB); ligA_1 (DNA ligase); nth_1 (Endonuclease III); ALU99076.1 (Outer membrane protein (OmpH-like)); uvrC (UvrABC system protein C); radA (Hypothetical protein); pcrA_1 (ATP-dependent DNA helicase PcrA); xseB (Exodeoxyribonuclease VII small subunit); ruvA (Holliday junction ATP-dependent DNA helicase RuvA); uvrD (DNA helicase II); uvrB (UvrABC system protein B); recN (DNA repair protein RecN); recR (Recombination protein RecR); recG (ATP-dependent DNA helicase RecG); uvrA (UvrABC system protein A); polA (DNA polymerase I); xseA (Exodeoxyribonuclease 7 large subunit); exoA (Exodeoxyribonuclease); recO (Hypothetical protein); ligA_2 (DNA ligase); recA (Recombinase A); ruvC (Crossover junction endodeoxyribonuclease RuvC)
DNA repair, and UvrD/REP helicase N-terminal domain: recJ (Single-stranded-DNA-specific exonuclease RecJ); ruvB (Holliday junction ATP-dependent DNA helicase RuvB); uvrC (UvrABC system protein C); radA (Hypothetical protein); pcrA_1 (ATP-dependent DNA helicase PcrA); ruvA (Holliday junction ATP-dependent DNA helicase RuvA); uvrD (DNA helicase II); uvrB (UvrABC system protein B); recN (DNA repair protein RecN); recG (ATP-dependent DNA helicase RecG); uvrA (UvrABC system protein A); recA (Recombinase A); ruvC (Crossover junction endodeoxyribonuclease RuvC)
DNA excision, and UvrD/REP helicase N-terminal domain: uvrC (UvrABC system protein C); pcrA_1 (ATP-dependent DNA helicase PcrA); uvrD (DNA helicase II); uvrB (UvrABC system protein B); uvrA (UvrABC system protein A)
Holliday junction helicase complex, and DHHA1 domain: recJ (Single-stranded-DNA-specific exonuclease RecJ); ruvB (Holliday junction ATP-dependent DNA helicase RuvB); ruvA (Holliday junction ATP-dependent DNA helicase RuvA); recG (ATP-dependent DNA helicase RecG); ruvC (Crossover junction endodeoxyribonuclease RuvC)
DNA ligase activity, and 3-5 exonuclease activity: dnaN (DNA polymerase III subunit beta); ligA_1 (DNA ligase); ALU99076.1 (Outer membrane protein (OmpH-like)); polA (DNA polymerase I); ligA_2 (DNA ligase)
DNA replication, and Topoisomerase: dnaA (Chromosomal replication initiator protein DnaA); gyrB (DNA gyrase subunit B); dnaG (DNA primase); ALU99050.1 (DNA polymerase III subunit delta'); dnaX (DNA polymerase III subunit tau); ssb_1 (Single-stranded DNA-binding protein); gyrA (DNA gyrase subunit A); rpoD (RNA polymerase sigma factor RpoD); dnaE (DNA polymerase III subunit alpha); ALU99685.1 (DNA polymerase III subunit delta); ALU99745.1 (DNA primase); ssb_2 (Single-stranded DNA-binding protein); ssb_3 (Single-stranded DNA-binding protein); dnaB (Replicative DNA helicase); polC (DNA polymerase III PolC-type); topA (DNA topoisomerase 1)
DNA polymerase activity: ALU99050.1 (DNA polymerase III subunit delta'); dnaX (DNA polymerase III subunit tau); dnaE (DNA polymerase III subunit alpha); ALU99685.1 (DNA polymerase III subunit delta); polC (DNA polymerase III PolC-type)
DNA-templated DNA replication: dnaA (Chromosomal replication initiator protein DnaA); gyrB (DNA gyrase subunit B); dnaG (DNA primase); gyrA (DNA gyrase subunit A); rpoD (RNA polymerase sigma factor RpoD); ALU99745.1 (DNA primase); dnaB (Replicative DNA helicase)
Amino-acid biosynthesis, and ADC synthase: aroC (Chorismate synthase); ALU98710.1 (Hypothetical protein); hisE (Phosphoribosyl-ATP pyrophosphatase); hisF_1 (Imidazole glycerol phosphate synthase subunit HisF); hisA (1-(5-phosphoribosyl)-5-[(5- phosphoribosylamino)methylideneamino] imid); hisH2 (Imidazole glycerol phosphate synthase subunit HisH 2); hisB (Histidine biosynthesis bifunctional protein HisB); hisD (Histidinol dehydrogenase); hisG (ATP phosphoribosyltransferase); dapF (Diaminopimelate epimerase); ALU98853.1 (Hypothetical protein); hisH1 (Imidazole glycerol phosphate synthase subunit HisH 1); hisF_2 (Imidazole glycerol phosphate synthase subunit HisF); lysC (Aspartokinase); proC (Pyrroline-5-carboxylate reductase); asd (Aspartate-semialdehyde dehydrogenase); aroB (3-dehydroquinate synthase); argF (Ornithine carbamoyltransferase); argH1 (Argininosuccinate lyase 1); aroA (3-phosphoshikimate 1-carboxyvinyltransferase); trpG (Anthranilate synthase component 2); pabB (Aminodeoxychorismate synthase component 1); thrC (Threonine synthase); dapA_1 (4-hydroxy-tetrahydrodipicolinate synthase); ALU99585.1 (Aspartate aminotransferase); argG (Argininosuccinate synthase); proA (Gamma-glutamyl phosphate reductase); trpC_1 (Indole-3-glycerol phosphate synthase); dapA_2 (4-hydroxy-tetrahydrodipicolinate synthase); aroE (Shikimate dehydrogenase); aroK (Shikimate kinase); trpA (Tryptophan synthase alpha chain); trpB (Tryptophan synthase beta chain); trpC_2 (Tryptophan biosynthesis protein TrpCF); trpGD (Bifunctional protein TrpGD); trpE (Anthranilate synthase component 1); hisC (Histidinol-phosphate aminotransferase); pheA (P-protein); lysA (Diaminopimelate decarboxylase); serB (Phosphoserine phosphatase); argD (Acetylornithine aminotransferase); argB (Acetylglutamate kinase); argC (N-acetyl-gamma-glutamyl-phosphate reductase); dapB (4-hydroxy-tetrahydrodipicolinate reductase); hom (Homoserine dehydrogenase); thrB (Homoserine kinase); tyrA (T-protein); proB (Glutamate 5-kinase); ALV00690.1 (Acetyltransferase (GNAT) family protein)
Phenylalanine, tyrosine and tryptophan biosynthesis, and Histidine metabolism: aroC (Chorismate synthase); ALU98710.1 (Hypothetical protein); hisE (Phosphoribosyl-ATP pyrophosphatase); hisF_1 (Imidazole glycerol phosphate synthase subunit HisF); hisA (1-(5-phosphoribosyl)-5-[(5- phosphoribosylamino)methylideneamino] imid); hisH2 (Imidazole glycerol phosphate synthase subunit HisH 2); hisB (Histidine biosynthesis bifunctional protein HisB); hisD (Histidinol dehydrogenase); hisG (ATP phosphoribosyltransferase); hisH1 (Imidazole glycerol phosphate synthase subunit HisH 1); hisF_2 (Imidazole glycerol phosphate synthase subunit HisF); aroB (3-dehydroquinate synthase); aroA (3-phosphoshikimate 1-carboxyvinyltransferase); trpG (Anthranilate synthase component 2); pabB (Aminodeoxychorismate synthase component 1); ALU99585.1 (Aspartate aminotransferase); trpC_1 (Indole-3-glycerol phosphate synthase); aroE (Shikimate dehydrogenase); aroK (Shikimate kinase); trpA (Tryptophan synthase alpha chain); trpB (Tryptophan synthase beta chain); trpC_2 (Tryptophan biosynthesis protein TrpCF); trpGD (Bifunctional protein TrpGD); trpE (Anthranilate synthase component 1); hisC (Histidinol-phosphate aminotransferase); pheA (P-protein); serB (Phosphoserine phosphatase); tyrA (T-protein)
Phenylalanine, tyrosine and tryptophan biosynthesis: aroC (Chorismate synthase); aroB (3-dehydroquinate synthase); aroA (3-phosphoshikimate 1-carboxyvinyltransferase); trpG (Anthranilate synthase component 2); pabB (Aminodeoxychorismate synthase component 1); ALU99585.1 (Aspartate aminotransferase); trpC_1 (Indole-3-glycerol phosphate synthase); aroE (Shikimate dehydrogenase); aroK (Shikimate kinase); trpA (Tryptophan synthase alpha chain); trpB (Tryptophan synthase beta chain); trpC_2 (Tryptophan biosynthesis protein TrpCF); trpGD (Bifunctional protein TrpGD); trpE (Anthranilate synthase component 1); pheA (P-protein); tyrA (T-protein)
Chorismate biosynthetic process: aroC (Chorismate synthase); aroB (3-dehydroquinate synthase); aroA (3-phosphoshikimate 1-carboxyvinyltransferase); aroE (Shikimate dehydrogenase); aroK (Shikimate kinase)
Tryptophan biosynthesis: trpC_1 (Indole-3-glycerol phosphate synthase); trpA (Tryptophan synthase alpha chain); trpB (Tryptophan synthase beta chain); trpC_2 (Tryptophan biosynthesis protein TrpCF); trpGD (Bifunctional protein TrpGD)
Histidine metabolism: hisE (Phosphoribosyl-ATP pyrophosphatase); hisF_1 (Imidazole glycerol phosphate synthase subunit HisF); hisA (1-(5-phosphoribosyl)-5-[(5- phosphoribosylamino)methylideneamino] imid); hisH2 (Imidazole glycerol phosphate synthase subunit HisH 2); hisB (Histidine biosynthesis bifunctional protein HisB); hisD (Histidinol dehydrogenase); hisG (ATP phosphoribosyltransferase); hisH1 (Imidazole glycerol phosphate synthase subunit HisH 1); hisF_2 (Imidazole glycerol phosphate synthase subunit HisF); hisC (Histidinol-phosphate aminotransferase)
Imidazoleglycerol-phosphate synthase activity: hisF_1 (Imidazole glycerol phosphate synthase subunit HisF); hisA (1-(5-phosphoribosyl)-5-[(5- phosphoribosylamino)methylideneamino] imid); hisH2 (Imidazole glycerol phosphate synthase subunit HisH 2); hisH1 (Imidazole glycerol phosphate synthase subunit HisH 1); hisF_2 (Imidazole glycerol phosphate synthase subunit HisF)
Histidine metabolism: hisE (Phosphoribosyl-ATP pyrophosphatase); hisB (Histidine biosynthesis bifunctional protein HisB); hisD (Histidinol dehydrogenase); hisG (ATP phosphoribosyltransferase); hisC (Histidinol-phosphate aminotransferase)
Lysine biosynthesis, and Glutamine family amino acid biosynthetic process: dapF (Diaminopimelate epimerase); ALU98853.1 (Hypothetical protein); lysC (Aspartokinase); proC (Pyrroline-5-carboxylate reductase); asd (Aspartate-semialdehyde dehydrogenase); argF (Ornithine carbamoyltransferase); argH1 (Argininosuccinate lyase 1); thrC (Threonine synthase); dapA_1 (4-hydroxy-tetrahydrodipicolinate synthase); argG (Argininosuccinate synthase); proA (Gamma-glutamyl phosphate reductase); dapA_2 (4-hydroxy-tetrahydrodipicolinate synthase); lysA (Diaminopimelate decarboxylase); argD (Acetylornithine aminotransferase); argB (Acetylglutamate kinase); argC (N-acetyl-gamma-glutamyl-phosphate reductase); dapB (4-hydroxy-tetrahydrodipicolinate reductase); hom (Homoserine dehydrogenase); thrB (Homoserine kinase); proB (Glutamate 5-kinase); ALV00690.1 (Acetyltransferase (GNAT) family protein)
Lysine biosynthesis: dapF (Diaminopimelate epimerase); ALU98853.1 (Hypothetical protein); lysC (Aspartokinase); asd (Aspartate-semialdehyde dehydrogenase); thrC (Threonine synthase); dapA_1 (4-hydroxy-tetrahydrodipicolinate synthase); dapA_2 (4-hydroxy-tetrahydrodipicolinate synthase); lysA (Diaminopimelate decarboxylase); dapB (4-hydroxy-tetrahydrodipicolinate reductase); hom (Homoserine dehydrogenase); thrB (Homoserine kinase)
Lysine biosynthesis, and DapA-like: dapF (Diaminopimelate epimerase); ALU98853.1 (Hypothetical protein); dapA_1 (4-hydroxy-tetrahydrodipicolinate synthase); dapA_2 (4-hydroxy-tetrahydrodipicolinate synthase); lysA (Diaminopimelate decarboxylase); dapB (4-hydroxy-tetrahydrodipicolinate reductase)
